Organism: Streptomyces adustus. Proteins placed by automatic annotation (unreviewed entries).

Sub-pathway: acetoacetate and fumarate from L-phenylalanine
Step 4 of 6: homogentisate 1,2-dioxygenase (EC 1.13.11.5). Genes: hmgA (FNH09_18425, A0A5N8VGF3)
  homogentisate + O2 = 4-maleylacetoacetate + H(+) [RHEA:15449]

Not placed at a step:
Other members. Genes: fahA (FNH09_04930, A0A5N8V9I8)

Pathway: L-phenylalanine degradation (amino-acid degradation) in Streptomyces adustus.
